Organism: Saccharomycodes ludwigii. Proteins placed by automatic annotation (unreviewed entries).

Sub-pathway: 4-aminobenzoate from chorismate
Step 1 of 2: aminodeoxychorismate synthase (EC 2.6.1.85). Genes: SCODWIG_02350 (A0A376B7P9)
  chorismate + L-glutamine = 4-amino-4-deoxychorismate + L-glutamate [RHEA:11672]

Sub-pathway: 7,8-dihydrofolate from 2-amino-4-hydroxy-6-hydroxymethyl-7,8-dihydropteridine diphosphate and 4-aminobenzoate
Step 1 of 2: dihydropteroate synthase (EC 2.5.1.15); 2-amino-4-hydroxy-6-hydroxymethyldihydropteridine diphosphokinase (EC 2.7.6.3). Genes: SCODWIG_03361 (A0A376BBU5)
  (7,8-dihydropterin-6-yl)methyl diphosphate + 4-aminobenzoate = 7,8-dihydropteroate + diphosphate [RHEA:19949]
  6-hydroxymethyl-7,8-dihydropterin + ATP = (7,8-dihydropterin-6-yl)methyl diphosphate + AMP + H(+) [RHEA:11412]

Pathway: tetrahydrofolate biosynthesis (cofactor biosynthesis) in Saccharomycodes ludwigii.
